Organism: Cellulomonas fimi. Proteins placed by automatic annotation (unreviewed entries).

Sub-pathway: FAD from FMN
Step 1 of 1: FAD synthase (EC 2.7.7.2); riboflavin kinase (EC 2.7.1.26). Genes: HIR71_04815 (A0A7Y0LX15)
  FMN + ATP + H(+) = FAD + diphosphate [RHEA:17237]
  riboflavin + ATP = FMN + ADP + H(+) [RHEA:14357]

Pathway: FAD biosynthesis (cofactor biosynthesis) in Cellulomonas fimi.
